One subsystem of EMBL GEMs Mycobacterium szulgai DSM 44166, a genome-scale metabolic model of Mycobacterium szulgai DSM 44166: 3 reactions and 4 genes.
The model file names no subsystems; reactions are grouped by the subsystem or pathway that their identifiers have in BiGG, VMH, KEGG or MetaCyc, so a group may be only a fragment of its pathway.

- H2O + Trans-2-Methylbut-2-enoyl-CoA <=> (S)-3-Hydroxy-2-methylbutyryl-CoA in the cytosol. 2 Methylprop 2 enoyl CoA  2 Methylbut 2 enoyl CoA (EC 4.2.1.17), encoded by WP_085669516.1 or WP_085670245.1.
- Nicotinamide adenine dinucleotide + (S)-3-Hydroxy-2-methylbutyryl-CoA <=> H+ + Nicotinamide adenine dinucleotide - reduced + 2-Methyl-3-acetoacetyl-CoA in the cytosol. 3 hydroxyacyl CoA dehydrogenase  2 Methylacetoacetyl CoA (EC 1.1.1.35), no gene assigned.
- Coenzyme A + 2-Methyl-3-acetoacetyl-CoA => Acetyl-CoA + Propanoyl-CoA in the cytosol. 2-Methylacetyl-CoA thiolase (EC 2.3.1.9), encoded by WP_085670521.1 or WP_085671426.1.

Genes: WP_085669516.1, WP_085670245.1, WP_085670521.1, WP_085671426.1

Subsystem: Valine, leucine and isoleucine degradation